# C5-Branched dibasic acid metabolism - Acidovorax facilis
KEGG pathway afac00660
Organism: Acidovorax facilis (Prokaryotes > Bacteria > Betaproteobacteria > Acidovorax)
Projected from a reference pathway through KEGG orthologs, so not all of it need apply to this organism.
Only part of this genome's gene assignments is listed here.
Class: Metabolism > Carbohydrate metabolism

Isoleucine biosynthesis, pyruvate => 2-oxobutanoate (module M00535, partly present)
Step 1: Pyruvate => (R)-2-Methylmalate. Reaction R07399.
Step 2: (R)-2-Methylmalate <=> 2-Methylmaleate. (R)-2-Methylmalate <=> 2-Methylmaleate + H2O (R03896, EC 4.2.1.35). Catalysed by 3-isopropylmalate/(R)-2-methylmalate dehydratase large subunit: leuC (ACN9MJ_15715), leuC (ACN9MJ_18415); 3-isopropylmalate/(R)-2-methylmalate dehydratase small subunit: leuD (ACN9MJ_15710), leuD (ACN9MJ_18425).
Step 3: 2-Methylmaleate <=> D-erythro-3-Methylmalate. 2-Methylmaleate + H2O <=> D-erythro-3-Methylmalate (R03898, EC 4.2.1.35). Catalysed by 3-isopropylmalate/(R)-2-methylmalate dehydratase large subunit: leuC; 3-isopropylmalate/(R)-2-methylmalate dehydratase small subunit: leuD.
Step 4: D-erythro-3-Methylmalate <=> 2-Oxobutanoate. 2-Oxobutanoate + CO2 + NADH + H+ <=> D-erythro-3-Methylmalate + NAD+ (R00994, EC 1.1.1.85). Catalysed by 3-isopropylmalate dehydrogenase: leuB (ACN9MJ_18430).

Further reactions
- Pyruvate => Parapyruvate. Parapyruvate <=> 2 Pyruvate (R00008, EC 4.1.3.17). Catalysed by 4-hydroxy-4-methyl-2-oxoglutarate aldolase: ligK (ACN9MJ_23740).
- Pyruvate => (S)-2-Acetolactate. (S)-2-Acetolactate + CO2 <=> 2 Pyruvate (R00226, EC 2.2.1.6). Catalysed by acetolactate synthase I/III small subunit: ilvN (ACN9MJ_15470).
- Itaconate <=> Itaconyl-CoA. ATP + Itaconate + CoA <=> ADP + Orthophosphate + Itaconyl-CoA (R02404, EC 6.2.1.5). Catalysed by succinyl-CoA synthetase alpha subunit: sucD (ACN9MJ_24225); succinyl-CoA synthetase beta subunit: sucC (ACN9MJ_24220).
